Organism: Streptomyces bauhiniae. Proteins placed by automatic annotation (unreviewed entries).

Sub-pathway: D-glyceraldehyde 3-phosphate and glycerone phosphate from D-glucose
Step 2 of 4: glucose-6-phosphate isomerase (EC 5.3.1.9). Genes: pgi (E5083_14385, A0A4Z1D3N2), pgi (E5083_10720, A0A4Z1D6Q4)
  alpha-D-glucose 6-phosphate = beta-D-fructose 6-phosphate [RHEA:11816]
Step 3 of 4: diphosphate--fructose-6-phosphate 1-phosphotransferase (EC 2.7.1.90). Genes: pfp (E5083_11610, A0A4Z1D7K2)
  beta-D-fructose 6-phosphate + diphosphate = beta-D-fructose 1,6-bisphosphate + phosphate + H(+) [RHEA:13613]
Step 3 of 4: 6-phosphofructokinase (EC 2.7.1.11). Genes: pfkA (E5083_27785, A0A4Z1CV28), pfkA (E5083_04125, A0A4Z1DHY3)
  beta-D-fructose 6-phosphate + ATP = beta-D-fructose 1,6-bisphosphate + ADP + H(+) [RHEA:16109]
Step 4 of 4: fructose-bisphosphate aldolase (EC 4.1.2.13). Genes: fbaA (E5083_21565, A0A4Z1CZC4)
  beta-D-fructose 1,6-bisphosphate = D-glyceraldehyde 3-phosphate + dihydroxyacetone phosphate [RHEA:14729]

Sub-pathway: D-glyceraldehyde 3-phosphate from glycerone phosphate
Step 1 of 1: triose-phosphate isomerase (EC 5.3.1.1). Genes: tpiA (E5083_10740, A0A4Z1D642)
  D-glyceraldehyde 3-phosphate = dihydroxyacetone phosphate [RHEA:18585]

Sub-pathway: pyruvate from D-glyceraldehyde 3-phosphate
Step 2 of 5: phosphoglycerate kinase (EC 2.7.2.3). Genes: pgk (E5083_10745, A0A4Z1D6E4)
  (2R)-3-phosphoglycerate + ATP = (2R)-3-phospho-glyceroyl phosphate + ADP [RHEA:14801]
Step 3 of 5: phosphoglycerate mutase (2,3-diphosphoglycerate-dependent) (EC 5.4.2.11); phosphoglycerate mutase (2,3-diphosphoglycerate-independent) (EC 5.4.2.12). Genes: gpmA (E5083_24660, A0A4Z1CY38)
  (2R)-2-phosphoglycerate = (2R)-3-phosphoglycerate [RHEA:15901]
Step 4 of 5: phosphopyruvate hydratase (EC 4.2.1.11). Genes: eno (E5083_23060, A0A4Z1CX80), eno (E5083_08720, A0A4Z1DAP8)
  (2R)-2-phosphoglycerate = phosphoenolpyruvate + H2O [RHEA:10164]
Step 5 of 5: pyruvate kinase (EC 2.7.1.40). Genes: pyk (E5083_11075, A0A4Z1D6K3), pyk (E5083_04110, A0A4Z1DGM1)
  pyruvate + ATP = phosphoenolpyruvate + ADP + H(+) [RHEA:18157]

Pathway: glycolysis (carbohydrate degradation) in Streptomyces bauhiniae.
